Regulon: LPERR02G21340 targets
Species: Leersia perrieri
Database: PlantRegMap
Method: promoter motif matches that lie in conserved elements or pass the FunTFBS conservation filter

Targets with a functional binding site (FunTFBS) (8):
LPERR06G06580 LPERR02G18650 LPERR03G29910 LPERR02G06120 LPERR01G34250 LPERR03G33600 LPERR03G28250 LPERR12G14220

Targets with a motif in a conserved element (49):
LPERR02G16140, LPERR07G15590, LPERR03G07760, LPERR07G22760, LPERR03G33630, EPlLPEG00000000368, LPERR02G00520, LPERR05G13070, EPlLPEG00000001083, LPERR02G02350, LPERR05G03090, EPlLPEG00000001073, LPERR06G00460, LPERR06G16970, LPERR04G17250, LPERR07G03640, LPERR03G27910, LPERR10G04550, LPERR02G09980, LPERR08G20360, LPERR08G01850, LPERR01G33460, LPERR02G01040, LPERR06G03900, LPERR07G07640,
LPERR06G08030, LPERR11G05680, LPERR08G10700, LPERR03G15560, EPlLPEG00000001081, LPERR09G08980, LPERR05G14090, LPERR01G19500, LPERR10G03020, LPERR01G22090, LPERR01G06860, LPERR04G06970, LPERR02G20880, LPERR03G24290, LPERR06G01390, LPERR06G15180, LPERR11G02710, LPERR01G11480, LPERR08G05600, LPERR05G20360, LPERR02G03590, LPERR10G15050, LPERR08G03110, LPERR07G21910
